# Thiamine metabolism - Helicobacter cetorum MIT 00-7128
KEGG pathway hce00730
Organism: Helicobacter cetorum MIT 00-7128 (Prokaryotes > Bacteria > Campylobacterota > Helicobacter)
The steps and any description are KEGG's general ones. This genome's genes are matched to them by orthology.
Class: Metabolism > Metabolism of cofactors and vitamins

Thiamine biosynthesis, archaea, AIR (+ NAD+) => TMP/TPP (module M00896, partly present)
1. Glycine + NAD+ => ADP-5-ethyl-4-methylthiazole-2-carboxylate. Reaction R12026. No gene is listed for this step.
2. ADP-5-ethyl-4-methylthiazole-2-carboxylate => 2-(2-Carboxy-4-methylthiazol-5-yl)ethyl phosphate. Reaction R10711. No gene is listed for this step.
3. New starting compound: Aminoimidazole ribotide => 4-Amino-2-methyl-5-(phosphooxymethyl)pyrimidine. Aminoimidazole ribotide + S-Adenosyl-L-methionine <=> 4-Amino-2-methyl-5-(phosphooxymethyl)pyrimidine + 5'-Deoxyadenosine + L-Methionine + Formate + CO (R03472, EC 4.1.99.17). Catalysed by phosphomethylpyrimidine synthase: HCW_06790.
4. 4-Amino-2-methyl-5-(phosphooxymethyl)pyrimidine => 4-Amino-5-hydroxymethyl-2-methylpyrimidine diphosphate. Reaction R04509. No gene is listed for this step.
5. 4-Amino-5-hydroxymethyl-2-methylpyrimidine diphosphate + 2-(2-Carboxy-4-methylthiazol-5-yl)ethyl phosphate => Thiamin monophosphate. 4-Amino-5-hydroxymethyl-2-methylpyrimidine diphosphate + 2-(2-Carboxy-4-methylthiazol-5-yl)ethyl phosphate <=> Thiamin monophosphate + Diphosphate + CO2 (R10712, EC 2.5.1.3). Catalysed by thiamine-phosphate pyrophosphorylase: HCW_00275, HCW_07205.
6. Thiamin monophosphate => Thiamin diphosphate. ATP + Thiamin monophosphate <=> ADP + Thiamin diphosphate (R00617, EC 2.7.4.16). Catalysed by thiamine-monophosphate kinase: HCW_00955.

Further reactions
1-Deoxy-D-xylulose 5-phosphate + Iminoglycine + Thiocarboxy-[sulfur-carrier protein] => 2-[(2R,5Z)-2-Carboxy-4-methylthiazol-5(2H)-ylidene]ethyl phosphate. 1-Deoxy-D-xylulose 5-phosphate + Iminoglycine + Thiocarboxy-[sulfur-carrier protein] <=> 2-[(2R,5Z)-2-Carboxy-4-methylthiazol-5(2H)-ylidene]ethyl phosphate + Sulfur-carrier protein + 2 H2O (R10247, EC 2.8.1.10). Catalysed by thiazole synthase: thiG (HCW_07725).
Thiamine => Thiamin diphosphate. ATP + Thiamine <=> AMP + Thiamin diphosphate (R00619, EC 2.7.6.2). Catalysed by thiamine pyrophosphokinase: HCW_02040.
4-Amino-5-hydroxymethyl-2-methylpyrimidine diphosphate + 4-Methyl-5-(2-phosphooxyethyl)thiazole => Thiamin monophosphate. 4-Amino-5-hydroxymethyl-2-methylpyrimidine diphosphate + 4-Methyl-5-(2-phosphooxyethyl)thiazole <=> Diphosphate + Thiamin monophosphate (R03223, EC 2.5.1.3). Catalysed by thiamine-phosphate pyrophosphorylase: HCW_00275, HCW_07205.
Thiamin diphosphate => Thiamin triphosphate. Thiamin diphosphate + ADP <=> Thiamin triphosphate + AMP (R11319, EC 2.7.4.3). Catalysed by adenylate kinase: adk (HCW_06715).
D-Glyceraldehyde 3-phosphate + Pyruvate => 1-Deoxy-D-xylulose 5-phosphate. Pyruvate + D-Glyceraldehyde 3-phosphate <=> 1-Deoxy-D-xylulose 5-phosphate + CO2 (R05636, EC 2.2.1.7). Catalysed by 1-deoxy-D-xylulose-5-phosphate synthase: HCW_04145.
[Enzyme]-cysteine + L-Cysteine => [Enzyme]-S-sulfanylcysteine. [Enzyme]-cysteine + L-Cysteine <=> [Enzyme]-S-sulfanylcysteine + L-Alanine (R07460, EC 2.8.1.7). Catalysed by cysteine desulfurase: HCW_06485.
